A KEGG organism pathway
Organism: Thermoleptolyngbya sichuanensis (Prokaryotes > Bacteria > Cyanobacteriota > Thermoleptolyngbya)
The steps and any description are KEGG's general ones. This genome's genes are matched to them by orthology.

Reaction sequence 1
(1) Oxaloacetate + Acetyl-CoA <=> Citrate. Citrate + CoA <=> Acetyl-CoA + H2O + Oxaloacetate (R00351, EC 2.3.3.1, 2.3.3.5). Catalysed by citrate synthase: HPC62_08025.
(2) Citrate <=> Isocitrate. Citrate <=> cis-Aconitate + H2O (R01325, EC 4.2.1.3). Catalysed by aconitate hydratase 2 / 2-methylisocitrate dehydratase: acnB (HPC62_07955). Then: Isocitrate <=> cis-Aconitate + H2O (R01900, EC 4.2.1.3). Catalysed by aconitate hydratase 2 / 2-methylisocitrate dehydratase: acnB. Alternatively: Citrate <=> Isocitrate (R01324, EC 4.2.1.3). Catalysed by aconitate hydratase 2 / 2-methylisocitrate dehydratase: acnB.
(3) Isocitrate => 2-Oxoglutarate. Isocitrate + NADP+ <=> Oxalosuccinate + NADPH + H+ (R01899, EC 1.1.1.42). Catalysed by isocitrate dehydrogenase: HPC62_08225. Then: Oxalosuccinate <=> 2-Oxoglutarate + CO2 (R00268, EC 1.1.1.42). Catalysed by isocitrate dehydrogenase: HPC62_08225. Alternatively: Isocitrate + NADP+ <=> 2-Oxoglutarate + CO2 + NADPH + H+ (R00267, EC 1.1.1.42). Catalysed by isocitrate dehydrogenase: HPC62_08225.

Reaction sequence 2
(1) Pyruvate + Thiamin diphosphate => 2-(alpha-Hydroxyethyl)thiamine diphosphate. Pyruvate + Thiamin diphosphate <=> 2-(alpha-Hydroxyethyl)thiamine diphosphate + CO2 (R00014, EC 1.2.4.1). Catalysed by pyruvate dehydrogenase E1 component subunit alpha: pdhA (HPC62_06750); pyruvate dehydrogenase E1 component subunit beta: HPC62_13885.
(2) 2-(alpha-Hydroxyethyl)thiamine diphosphate + Enzyme N6-(lipoyl)lysine <=> [Dihydrolipoyllysine-residue acetyltransferase] S-acetyldihydrolipoyllysine + Thiamin diphosphate (R03270, EC 1.2.4.1). Catalysed by pyruvate dehydrogenase E1 component subunit alpha: pdhA; pyruvate dehydrogenase E1 component subunit beta: HPC62_13885.
(3) [Dihydrolipoyllysine-residue acetyltransferase] S-acetyldihydrolipoyllysine <=> Acetyl-CoA + Enzyme N6-(dihydrolipoyl)lysine. Acetyl-CoA + Enzyme N6-(dihydrolipoyl)lysine <=> CoA + [Dihydrolipoyllysine-residue acetyltransferase] S-acetyldihydrolipoyllysine (R02569, EC 2.3.1.12). Catalysed by pyruvate dehydrogenase E2 component (dihydrolipoyllysine-residue acetyltransferase): HPC62_22255.
Alternative to steps 1-3: Pyruvate => Acetyl-CoA. Pyruvate + CoA + NAD+ <=> Acetyl-CoA + CO2 + NADH + H+ (R00209, EC 1.2.1.104). Catalysed by pyruvate dehydrogenase E1 component subunit alpha: pdhA; pyruvate dehydrogenase E1 component subunit beta: HPC62_13885; dihydrolipoyl dehydrogenase: lpdA (HPC62_07670); pyruvate dehydrogenase E2 component (dihydrolipoyllysine-residue acetyltransferase): HPC62_22255.
(4) Enzyme N6-(dihydrolipoyl)lysine <=> Enzyme N6-(lipoyl)lysine. Enzyme N6-(dihydrolipoyl)lysine + NAD+ <=> Enzyme N6-(lipoyl)lysine + NADH + H+ (R07618, EC 1.8.1.4). Catalysed by dihydrolipoyl dehydrogenase: lpdA.

Reaction sequence 3 (genes listed for only part of it)
(1) Acetyl-CoA + Oxaloacetate <=> Citrate. Reaction R00351 (HPC62_08025), as in step 1 of reaction sequence 1.
(2) Citrate <=> Isocitrate. Reaction R01325 (acnB), as in step 2 of reaction sequence 1. Then: Reaction R01900 (acnB), as in step 2 of reaction sequence 1. Alternatively: Reaction R01324 (acnB), as in step 2 of reaction sequence 1.
(3) Isocitrate => 2-Oxoglutarate. Reaction R01899 (HPC62_08225), as in step 3 of reaction sequence 1. Then: Reaction R00268 (HPC62_08225), as in step 3 of reaction sequence 1. Alternatively: Reaction R00267 (HPC62_08225), as in step 3 of reaction sequence 1.
(4) 2-Oxoglutarate + Enzyme N6-(lipoyl)lysine => [Dihydrolipoyllysine-residue succinyltransferase] S-succinyldihydrolipoyllysine. Reaction R00621 then R03316 or R01700. No gene is listed for this step.
(5) [Dihydrolipoyllysine-residue succinyltransferase] S-succinyldihydrolipoyllysine <=> Succinyl-CoA + Enzyme N6-(dihydrolipoyl)lysine. Reaction R02570. No gene is listed for this step.
(6) Enzyme N6-(dihydrolipoyl)lysine <=> Enzyme N6-(lipoyl)lysine. Reaction R07618 (lpdA), as in step 4 of reaction sequence 2.
(7) Succinyl-CoA <=> Succinate. ATP + Succinate + CoA <=> ADP + Orthophosphate + Succinyl-CoA (R00405, EC 6.2.1.5). Catalysed by succinyl-CoA synthetase alpha subunit: HPC62_01350; succinyl-CoA synthetase beta subunit: HPC62_01345.
(8) Succinate <=> Fumarate. Quinone + Succinate <=> Hydroquinone + Fumarate (R02164, EC 1.3.5.1). Catalysed by succinate dehydrogenase flavoprotein subunit: HPC62_08580; succinate dehydrogenase iron-sulfur subunit: HPC62_22935; succinate dehydrogenase cytochrome b subunit: HPC62_02190.
(9) Fumarate <=> (S)-Malate. Reaction R01082. No gene is listed for this step.
(10) (S)-Malate <=> Oxaloacetate. (S)-Malate + NAD+ <=> Oxaloacetate + NADH + H+ (R00342, EC 1.1.1.37). Catalysed by malate dehydrogenase: mdh (HPC62_11220).

Compounds on the reference map, across all species
Pyruvate; Acetyl-CoA; 2-Oxoglutarate; Oxaloacetate; Succinate; Thiamin diphosphate; Phosphoenolpyruvate; Succinyl-CoA; Fumarate; (S)-Malate; Citrate; Isocitrate; cis-Aconitate; 2-(alpha-Hydroxyethyl)thiamine diphosphate; Oxalosuccinate; 3-Carboxy-1-hydroxypropyl-ThPP; Enzyme N6-(lipoyl)lysine; Enzyme N6-(dihydrolipoyl)lysine; [Dihydrolipoyllysine-residue succinyltransferase] S-succinyldihydrolipoyllysine; [Dihydrolipoyllysine-residue acetyltransferase] S-acetyldihydrolipoyllysine

Name of this pathway: Citrate cycle (TCA cycle) - Thermoleptolyngbya sichuanensis
KEGG pathway theu00020
Class: Metabolism > Carbohydrate metabolism

The citrate cycle (TCA cycle, Krebs cycle) is an important aerobic pathway for the final steps of the oxidation of carbohydrates and fatty acids. The cycle starts with acetyl-CoA, the activated form of acetate, derived from glycolysis and pyruvate oxidation for carbohydrates and from beta oxidation of fatty acids. The two-carbon acetyl group in acetyl-CoA is transferred to the four-carbon compound of oxaloacetate to form the six-carbon compound of citrate. In a series of reactions two carbons in citrate are oxidized to CO2 and the reaction pathway supplies NADH for use in the oxidative phosphorylation and other metabolic processes. The pathway also supplies important precursor metabolites including 2-oxoglutarate. At the end of the cycle the remaining four-carbon part is transformed back to oxaloacetate. According to the genome sequence data, many organisms seem to lack genes for the full cycle, but contain genes for specific segments.

Modules complete in this genome
Citrate cycle, first carbon oxidation, oxaloacetate => 2-oxoglutarate (M00010)
Pyruvate oxidation, pyruvate => acetyl-CoA (M00307)

Related pathways
Glycolysis / Gluconeogenesis; Fatty acid biosynthesis; Fatty acid degradation; Oxidative phosphorylation; Arginine biosynthesis; Alanine, aspartate and glutamate metabolism; Valine, leucine and isoleucine degradation; Tyrosine metabolism; D-Amino acid metabolism; Glyoxylate and dicarboxylate metabolism
